Clusters of the STRING functional association network
Organism: Tilletiaria anomala UBC 951

Golgi transport complex: K437DRAFT_255934, K437DRAFT_222162, K437DRAFT_254453, K437DRAFT_219554, K437DRAFT_132894, K437DRAFT_254462
GARP complex: K437DRAFT_270609, K437DRAFT_216927, K437DRAFT_268935, K437DRAFT_254784, K437DRAFT_97148
Mixed, incl. RAB geranylgeranylation, and Exocyst: K437DRAFT_229955, K437DRAFT_260217, K437DRAFT_258993, K437DRAFT_216113, K437DRAFT_265222, K437DRAFT_227599, K437DRAFT_258739, K437DRAFT_295800, K437DRAFT_259527, K437DRAFT_240402, K437DRAFT_258706, K437DRAFT_170864, K437DRAFT_258285, K437DRAFT_258617, K437DRAFT_167591, K437DRAFT_188682, K437DRAFT_258390, K437DRAFT_249526, K437DRAFT_256897, K437DRAFT_257947, K437DRAFT_235875, K437DRAFT_256786, K437DRAFT_257449, K437DRAFT_224481, K437DRAFT_267572, K437DRAFT_255526, K437DRAFT_235465, K437DRAFT_89788, K437DRAFT_245828, K437DRAFT_273293, K437DRAFT_40512, K437DRAFT_293319, K437DRAFT_232744, K437DRAFT_289925, K437DRAFT_214166, K437DRAFT_277422, K437DRAFT_97681, K437DRAFT_255106, K437DRAFT_219208, K437DRAFT_252864, K437DRAFT_272907, K437DRAFT_230696, K437DRAFT_241668, K437DRAFT_232725
RAB geranylgeranylation, and HOPS complex: K437DRAFT_260217, K437DRAFT_258993, K437DRAFT_216113, K437DRAFT_265222, K437DRAFT_295800, K437DRAFT_258706, K437DRAFT_258285, K437DRAFT_258617, K437DRAFT_167591, K437DRAFT_188682, K437DRAFT_258390, K437DRAFT_257947, K437DRAFT_235875, K437DRAFT_257449, K437DRAFT_224481, K437DRAFT_255526, K437DRAFT_235465, K437DRAFT_89788, K437DRAFT_245828, K437DRAFT_273293, K437DRAFT_40512, K437DRAFT_232744, K437DRAFT_289925, K437DRAFT_214166, K437DRAFT_277422, K437DRAFT_97681, K437DRAFT_255106, K437DRAFT_219208, K437DRAFT_252864, K437DRAFT_230696, K437DRAFT_232725
Mixed, incl. HOPS complex, and Mon1-Ccz1 complex: K437DRAFT_260217, K437DRAFT_258993, K437DRAFT_295800, K437DRAFT_167591, K437DRAFT_188682, K437DRAFT_257449, K437DRAFT_224481, K437DRAFT_235465, K437DRAFT_89788, K437DRAFT_232744, K437DRAFT_289925, K437DRAFT_214166, K437DRAFT_277422, K437DRAFT_97681, K437DRAFT_252864, K437DRAFT_232725
HOPS complex, and Endosomal vesicle fusion: K437DRAFT_260217, K437DRAFT_258993, K437DRAFT_295800, K437DRAFT_188682, K437DRAFT_257449, K437DRAFT_89788, K437DRAFT_232744, K437DRAFT_214166, K437DRAFT_277422, K437DRAFT_252864, K437DRAFT_232725
HOPS complex: K437DRAFT_260217, K437DRAFT_258993, K437DRAFT_188682, K437DRAFT_277422, K437DRAFT_232725
Mon1-Ccz1 complex, and Phagocytic vesicle: K437DRAFT_167591, K437DRAFT_224481, K437DRAFT_235465, K437DRAFT_289925, K437DRAFT_97681
RAB geranylgeranylation: K437DRAFT_265222, K437DRAFT_258706, K437DRAFT_258285, K437DRAFT_258617, K437DRAFT_257947, K437DRAFT_255526, K437DRAFT_245828, K437DRAFT_273293, K437DRAFT_40512, K437DRAFT_255106, K437DRAFT_219208, K437DRAFT_230696
GDP dissociation inhibitor, and Rab subfamily of small GTPases: K437DRAFT_265222, K437DRAFT_245828, K437DRAFT_40512, K437DRAFT_255106, K437DRAFT_230696
Exocyst, and Dilute domain: K437DRAFT_227599, K437DRAFT_258739, K437DRAFT_259527, K437DRAFT_240402, K437DRAFT_170864, K437DRAFT_249526, K437DRAFT_256897, K437DRAFT_256786, K437DRAFT_267572, K437DRAFT_293319, K437DRAFT_272907, K437DRAFT_241668
Exocyst: K437DRAFT_227599, K437DRAFT_259527, K437DRAFT_240402, K437DRAFT_170864, K437DRAFT_249526, K437DRAFT_267572, K437DRAFT_272907
Endoplasmic reticulum to Golgi vesicle-mediated transport, and Sedolisin domain: K437DRAFT_260356, K437DRAFT_260347, K437DRAFT_35087, K437DRAFT_251559, K437DRAFT_251622, K437DRAFT_260011, K437DRAFT_276205, K437DRAFT_270233, K437DRAFT_258888, K437DRAFT_264455, K437DRAFT_275632, K437DRAFT_226289, K437DRAFT_257913, K437DRAFT_275426, K437DRAFT_257520, K437DRAFT_270002, K437DRAFT_257487, K437DRAFT_237777, K437DRAFT_258421, K437DRAFT_263424, K437DRAFT_226848, K437DRAFT_274996, K437DRAFT_237880, K437DRAFT_257288, K437DRAFT_256366, K437DRAFT_141150, K437DRAFT_267827, K437DRAFT_255907, K437DRAFT_255597, K437DRAFT_256083, K437DRAFT_255800, K437DRAFT_278276, K437DRAFT_223281, K437DRAFT_256015, K437DRAFT_266751, K437DRAFT_254491, K437DRAFT_216878, K437DRAFT_292798, K437DRAFT_292974, K437DRAFT_266401, K437DRAFT_253260, K437DRAFT_253478
G protein-coupled receptor signaling pathway, and 3,5-cyclic-AMP phosphodiesterase activity: K437DRAFT_270716, K437DRAFT_259272, K437DRAFT_258275, K437DRAFT_238726, K437DRAFT_225471, K437DRAFT_180769, K437DRAFT_274143, K437DRAFT_223619, K437DRAFT_147708, K437DRAFT_256563, K437DRAFT_218434, K437DRAFT_283773, K437DRAFT_253581, K437DRAFT_245087, K437DRAFT_221363, K437DRAFT_40034, K437DRAFT_220902, K437DRAFT_261712, K437DRAFT_70073
Mixed, incl. COPII vesicle coat, and Sedolisin domain: K437DRAFT_260347, K437DRAFT_35087, K437DRAFT_260011, K437DRAFT_276205, K437DRAFT_258888, K437DRAFT_275632, K437DRAFT_257487, K437DRAFT_237777, K437DRAFT_258421, K437DRAFT_263424, K437DRAFT_226848, K437DRAFT_274996, K437DRAFT_257288, K437DRAFT_256366, K437DRAFT_141150, K437DRAFT_255597, K437DRAFT_255800, K437DRAFT_278276, K437DRAFT_292974, K437DRAFT_253260
Mixed, incl. COPII vesicle coat, and Golgi Cisternae Pericentriolar Stack Reorganization: K437DRAFT_260347, K437DRAFT_35087, K437DRAFT_260011, K437DRAFT_276205, K437DRAFT_258888, K437DRAFT_275632, K437DRAFT_257487, K437DRAFT_237777, K437DRAFT_258421, K437DRAFT_274996, K437DRAFT_256366, K437DRAFT_255597, K437DRAFT_255800, K437DRAFT_292974, K437DRAFT_253260
COPII vesicle coat, and Vesicle coating: K437DRAFT_260347, K437DRAFT_260011, K437DRAFT_276205, K437DRAFT_258888, K437DRAFT_275632, K437DRAFT_257487, K437DRAFT_274996, K437DRAFT_256366, K437DRAFT_255800, K437DRAFT_253260
COPII vesicle coat: K437DRAFT_260347, K437DRAFT_276205, K437DRAFT_275632, K437DRAFT_274996, K437DRAFT_253260
GTPase complex, and cAMP metabolic process: K437DRAFT_270716, K437DRAFT_258275, K437DRAFT_180769, K437DRAFT_274143, K437DRAFT_223619, K437DRAFT_147708, K437DRAFT_256563, K437DRAFT_283773, K437DRAFT_253581, K437DRAFT_221363, K437DRAFT_220902, K437DRAFT_261712, K437DRAFT_70073
COPI vesicle coat, and GOLD domain: K437DRAFT_260356, K437DRAFT_251559, K437DRAFT_251622, K437DRAFT_270233, K437DRAFT_226289, K437DRAFT_257913, K437DRAFT_275426, K437DRAFT_257520, K437DRAFT_270002, K437DRAFT_237880, K437DRAFT_267827, K437DRAFT_255907, K437DRAFT_256083, K437DRAFT_223281, K437DRAFT_256015, K437DRAFT_266751, K437DRAFT_254491, K437DRAFT_216878, K437DRAFT_292798, K437DRAFT_253478
COPI vesicle coat, and GOLD domain: K437DRAFT_251559, K437DRAFT_251622, K437DRAFT_270233, K437DRAFT_226289, K437DRAFT_275426, K437DRAFT_257520, K437DRAFT_270002, K437DRAFT_237880, K437DRAFT_255907, K437DRAFT_256083, K437DRAFT_223281, K437DRAFT_256015, K437DRAFT_254491, K437DRAFT_216878, K437DRAFT_253478
COPI vesicle coat: K437DRAFT_251559, K437DRAFT_270233, K437DRAFT_275426, K437DRAFT_257520, K437DRAFT_237880, K437DRAFT_256083, K437DRAFT_253478
GTPase complex, and DEP domain: K437DRAFT_270716, K437DRAFT_258275, K437DRAFT_180769, K437DRAFT_223619, K437DRAFT_147708, K437DRAFT_283773, K437DRAFT_261712
GOLD domain: K437DRAFT_251622, K437DRAFT_226289, K437DRAFT_270002, K437DRAFT_254491, K437DRAFT_216878
Sec7 domain: K437DRAFT_260356, K437DRAFT_257913, K437DRAFT_267827, K437DRAFT_266751, K437DRAFT_292798
TRAPP complex: K437DRAFT_229995, K437DRAFT_259650, K437DRAFT_270646, K437DRAFT_259510, K437DRAFT_258273, K437DRAFT_145921, K437DRAFT_256391, K437DRAFT_236633, K437DRAFT_267765, K437DRAFT_292434, K437DRAFT_277902, K437DRAFT_254445
TRAPPI protein complex: K437DRAFT_229995, K437DRAFT_259650, K437DRAFT_259510, K437DRAFT_258273, K437DRAFT_145921, K437DRAFT_254445
Mixed, incl. Clathrin-coated vesicle, and PX domain superfamily: K437DRAFT_86958, K437DRAFT_260039, K437DRAFT_57329, K437DRAFT_52983, K437DRAFT_276223, K437DRAFT_43394, K437DRAFT_259335, K437DRAFT_258756, K437DRAFT_295840, K437DRAFT_251770, K437DRAFT_259146, K437DRAFT_270516, K437DRAFT_276213, K437DRAFT_258007, K437DRAFT_9705, K437DRAFT_248761, K437DRAFT_270074, K437DRAFT_275216, K437DRAFT_258594, K437DRAFT_146332, K437DRAFT_146345, K437DRAFT_155396, K437DRAFT_256816, K437DRAFT_121560, K437DRAFT_256578, K437DRAFT_256758, K437DRAFT_294090, K437DRAFT_245812, K437DRAFT_235847, K437DRAFT_256249, K437DRAFT_76853, K437DRAFT_86423, K437DRAFT_267857, K437DRAFT_59823, K437DRAFT_254990, K437DRAFT_245730, K437DRAFT_233200, K437DRAFT_273474, K437DRAFT_272747, K437DRAFT_255002, K437DRAFT_277632, K437DRAFT_254188, K437DRAFT_255255, K437DRAFT_254863, K437DRAFT_39264, K437DRAFT_277135, K437DRAFT_280767, K437DRAFT_254244, K437DRAFT_261054, K437DRAFT_254674, K437DRAFT_277563, K437DRAFT_254545, K437DRAFT_242815, K437DRAFT_231002, K437DRAFT_289519
Mixed, incl. Clathrin coat, and Dynamin, N-terminal: K437DRAFT_86958, K437DRAFT_260039, K437DRAFT_259335, K437DRAFT_258756, K437DRAFT_251770, K437DRAFT_259146, K437DRAFT_270516, K437DRAFT_276213, K437DRAFT_258007, K437DRAFT_9705, K437DRAFT_248761, K437DRAFT_146332, K437DRAFT_146345, K437DRAFT_155396, K437DRAFT_256816, K437DRAFT_121560, K437DRAFT_256758, K437DRAFT_294090, K437DRAFT_245812, K437DRAFT_235847, K437DRAFT_256249, K437DRAFT_76853, K437DRAFT_86423, K437DRAFT_267857, K437DRAFT_59823, K437DRAFT_254990, K437DRAFT_233200, K437DRAFT_273474, K437DRAFT_272747, K437DRAFT_255002, K437DRAFT_254188, K437DRAFT_255255, K437DRAFT_39264, K437DRAFT_280767, K437DRAFT_254244, K437DRAFT_261054, K437DRAFT_254674, K437DRAFT_254545, K437DRAFT_242815, K437DRAFT_231002, K437DRAFT_289519
Clathrin binding, and AP-type membrane coat adaptor complex: K437DRAFT_86958, K437DRAFT_260039, K437DRAFT_259335, K437DRAFT_258756, K437DRAFT_251770, K437DRAFT_259146, K437DRAFT_270516, K437DRAFT_276213, K437DRAFT_258007, K437DRAFT_9705, K437DRAFT_248761, K437DRAFT_146332, K437DRAFT_146345, K437DRAFT_155396, K437DRAFT_121560, K437DRAFT_294090, K437DRAFT_245812, K437DRAFT_76853, K437DRAFT_86423, K437DRAFT_267857, K437DRAFT_59823, K437DRAFT_254990, K437DRAFT_273474, K437DRAFT_255002, K437DRAFT_254188, K437DRAFT_280767, K437DRAFT_261054, K437DRAFT_254545, K437DRAFT_231002, K437DRAFT_289519
Clathrin binding, and Dynamin: K437DRAFT_86958, K437DRAFT_260039, K437DRAFT_251770, K437DRAFT_259146, K437DRAFT_270516, K437DRAFT_276213, K437DRAFT_258007, K437DRAFT_248761, K437DRAFT_155396, K437DRAFT_121560, K437DRAFT_294090, K437DRAFT_76853, K437DRAFT_267857, K437DRAFT_59823, K437DRAFT_273474, K437DRAFT_255002, K437DRAFT_254188, K437DRAFT_280767, K437DRAFT_231002, K437DRAFT_289519
Clathrin binding, and EH domain: K437DRAFT_260039, K437DRAFT_251770, K437DRAFT_270516, K437DRAFT_276213, K437DRAFT_258007, K437DRAFT_121560, K437DRAFT_76853, K437DRAFT_267857, K437DRAFT_59823, K437DRAFT_255002, K437DRAFT_254188, K437DRAFT_280767, K437DRAFT_231002
Clathrin light chain binding, and EH domain: K437DRAFT_260039, K437DRAFT_276213, K437DRAFT_121560, K437DRAFT_76853, K437DRAFT_280767
AP-2 adaptor complex, and Clathrin coat assembly: K437DRAFT_251770, K437DRAFT_270516, K437DRAFT_267857, K437DRAFT_255002, K437DRAFT_231002
Dynamin, and BAR domain: K437DRAFT_86958, K437DRAFT_259146, K437DRAFT_248761, K437DRAFT_294090, K437DRAFT_289519
AP-type membrane coat adaptor complex: K437DRAFT_259335, K437DRAFT_258756, K437DRAFT_9705, K437DRAFT_146332, K437DRAFT_146345, K437DRAFT_245812, K437DRAFT_86423, K437DRAFT_254990, K437DRAFT_261054, K437DRAFT_254545
AP-1 adaptor complex, and AP complex subunit beta: K437DRAFT_259335, K437DRAFT_258756, K437DRAFT_245812, K437DRAFT_254990, K437DRAFT_254545
AP-3 adaptor complex, and Clathrin adaptor complex: K437DRAFT_9705, K437DRAFT_146332, K437DRAFT_146345, K437DRAFT_86423, K437DRAFT_261054
Mixed, incl. Dynamin, N-terminal, and Pore complex: K437DRAFT_256758, K437DRAFT_235847, K437DRAFT_272747, K437DRAFT_255255, K437DRAFT_254244, K437DRAFT_254674
Retromer complex, and Phox homology: K437DRAFT_57329, K437DRAFT_276223, K437DRAFT_295840, K437DRAFT_270074, K437DRAFT_275216, K437DRAFT_258594, K437DRAFT_256578, K437DRAFT_245730, K437DRAFT_277632, K437DRAFT_277563
